4-hydroxyphenylacetate degradation in Xenorhabdus miraniensis

Class: Aromatic compound metabolism. Proteins placed by automatic annotation (unreviewed entries).

Sub-pathway: pyruvate and succinate semialdehyde from 4-hydroxyphenylacetate
Step 1 of 7: flavin reductase (NADH) (EC 1.5.1.36). Genes: hpaC (Xmir_01254, A0A2D0JU09)
  a reduced flavin + NAD(+) = an oxidized flavin + NADH + 2 H(+) [RHEA:31303]
